N-acetylneuraminate degradation in Pasteurella felis

Class: Amino-sugar metabolism. Proteins placed by automatic annotation (unreviewed entries).

Sub-pathway: D-fructose 6-phosphate from N-acetylneuraminate
Step 1 of 5: N-acetylneuraminate lyase (EC 4.1.3.3). Genes: nanA (B0188_02095, A0A1T0B8G7)
  aceneuramate = aldehydo-N-acetyl-D-mannosamine + pyruvate [RHEA:23296]
Step 3 of 5: N-acylglucosamine-6-phosphate 2-epimerase (EC 5.1.3.9). Genes: nanE (B0188_02075, A0A1T0B9F3)
  an N-acyl-D-glucosamine 6-phosphate = an N-acyl-D-mannosamine 6-phosphate [RHEA:23932]
Step 5 of 5: glucosamine-6-phosphate deaminase (EC 3.5.99.6). Genes: nagB (B0188_02950, A0A1T0B6C5)
  alpha-D-glucosamine 6-phosphate + H2O = beta-D-fructose 6-phosphate + NH4(+) [RHEA:12172]
